Organism: Geomonas paludis RG22, genome GCF_023221575.1 (Thermodesulfobacteriota); 2 of 4 orthologous groups of one pathway present.

- SerA, Phosphoglycerate dehydrogenase (COG0111; EC 1.1.1.95): M1B72_RS12075 (WP_183346999.1, 532 aa)
  (2R)-3-phosphoglycerate + NAD(+) = 3-phosphooxypyruvate + NADH + H(+)
- GlyA, Glycine/serine hydroxymethyltransferase (COG0112; EC 2.1.2.1): M1B72_RS15625 (WP_183347991.1, 415 aa)
  (6R)-5,10-methylene-5,6,7,8-tetrahydrofolate + glycine + H2O = (6S)-5,6,7,8-tetrahydrofolate + L-serine
Not found in this genome: SerC (COG1932), SerB (COG0560)

Pathway or system: Serine biosynthesis.
